FMN biosynthesis in Xenorhabdus thuongxuanensis

Class: Cofactor biosynthesis. Proteins placed by automatic annotation (unreviewed entries).

Sub-pathway: FMN from riboflavin (ATP route)
Step 1 of 1: riboflavin kinase (EC 2.7.1.26); FAD synthase (EC 2.7.7.2). Genes: Xentx_02360 (A0A1Q5U0M8)
  riboflavin + ATP = FMN + ADP + H(+) [RHEA:14357]
  FMN + ATP + H(+) = FAD + diphosphate [RHEA:17237]
